Pathway: Thiamine metabolism - Francisella opportunistica
KEGG pathway foo00730
Organism: Francisella opportunistica (Prokaryotes > Bacteria > other Gammaproteobacteria > Francisella)
The steps and any description are KEGG's general ones. This genome's genes are matched to them by orthology.
Class: Metabolism > Metabolism of cofactors and vitamins

[Reactions]
* Thiamin monophosphate => Thiamine. Thiamin monophosphate + H2O <=> Thiamine + Orthophosphate (R02135, EC 3.1.3.100). Catalysed by ribosome biogenesis GTPase / thiamine phosphate phosphatase: rsgA (CGC45_06140).
* Thiamine => Thiamin diphosphate. ATP + Thiamine <=> AMP + Thiamin diphosphate (R00619, EC 2.7.6.2). Catalysed by thiamine pyrophosphokinase: CGC45_05870.
* Thiamin diphosphate => Thiamin monophosphate. Thiamin diphosphate + H2O <=> Thiamin monophosphate + Orthophosphate (R00615, EC 3.6.1.-). Catalysed by ribosome biogenesis GTPase / thiamine phosphate phosphatase: rsgA.
* Thiamin diphosphate => Thiamin triphosphate. Thiamin diphosphate + ADP <=> Thiamin triphosphate + AMP (R11319, EC 2.7.4.3). Catalysed by adenylate kinase: CGC45_05475.
* D-Glyceraldehyde 3-phosphate + Pyruvate => 1-Deoxy-D-xylulose 5-phosphate. Pyruvate + D-Glyceraldehyde 3-phosphate <=> 1-Deoxy-D-xylulose 5-phosphate + CO2 (R05636, EC 2.2.1.7). Catalysed by 1-deoxy-D-xylulose-5-phosphate synthase: CGC45_04030.
* [Enzyme]-cysteine + L-Cysteine => [Enzyme]-S-sulfanylcysteine. [Enzyme]-cysteine + L-Cysteine <=> [Enzyme]-S-sulfanylcysteine + L-Alanine (R07460, EC 2.8.1.7). Catalysed by cysteine desulfurase: CGC45_02890.
